A KEGG organism pathway
Organism: Oleispira antarctica (Prokaryotes > Bacteria > other Gammaproteobacteria > Oleispira)
Derived from the reference map by orthology, which does not show that the pathway is active here.

## Reaction sequence 1
(1) L-Glutamate => N-Acetyl-L-glutamate. Acetyl-CoA + L-Glutamate <=> CoA + N-Acetyl-L-glutamate (R00259, EC 2.3.1.1). Catalysed by glutamate N-acetyltransferase / amino-acid N-acetyltransferase: argJ (OLEAN_C29980); amino-acid N-acetyltransferase: argA (OLEAN_C35030).
(2) N-Acetyl-L-glutamate => N-Acetyl-L-glutamate 5-phosphate. ATP + N-Acetyl-L-glutamate <=> ADP + N-Acetyl-L-glutamate 5-phosphate (R02649, EC 2.7.2.8). Catalysed by acetylglutamate kinase: argB (OLEAN_C38530).
(3) N-Acetyl-L-glutamate 5-phosphate => N-Acetyl-L-glutamate 5-semialdehyde. N-Acetyl-L-glutamate 5-semialdehyde + Orthophosphate + NADP+ <=> N-Acetyl-L-glutamate 5-phosphate + NADPH + H+ (R03443, EC 1.2.1.38). Catalysed by N-acetyl-gamma-glutamyl-phosphate reductase: argC (OLEAN_C02180).
(4) N-Acetyl-L-glutamate 5-semialdehyde => N-Acetylornithine. N-Acetylornithine + 2-Oxoglutarate <=> N-Acetyl-L-glutamate 5-semialdehyde + L-Glutamate (R02283, EC 2.6.1.11). Catalysed by acetylornithine/N-succinyldiaminopimelate aminotransferase: OLEAN_C07410, argD (OLEAN_C12700).
(5) N-Acetylornithine => L-Ornithine. N-Acetylornithine + H2O <=> Acetate + L-Ornithine (R00669, EC 3.5.1.16). Catalysed by acetylornithine deacetylase: argE (OLEAN_C35020). Alternatively: N-Acetylornithine + L-Glutamate <=> L-Ornithine + N-Acetyl-L-glutamate (R02282, EC 2.3.1.35). Catalysed by glutamate N-acetyltransferase / amino-acid N-acetyltransferase: argJ.

## Reaction sequence 2
(1) Carbamoyl phosphate + L-Ornithine => L-Citrulline. Carbamoyl phosphate + L-Ornithine <=> Orthophosphate + L-Citrulline (R01398, EC 2.1.3.3). Catalysed by ornithine carbamoyltransferase: arcB (OLEAN_C23900), OLEAN_C12690.
(2) L-Citrulline + L-Aspartate => N-(L-Arginino)succinate. ATP + L-Citrulline + L-Aspartate <=> AMP + Diphosphate + N-(L-Arginino)succinate (R01954, EC 6.3.4.5). Catalysed by argininosuccinate synthase: argG (OLEAN_C27150).
(3) N-(L-Arginino)succinate => L-Arginine + Fumarate. N-(L-Arginino)succinate <=> Fumarate + L-Arginine (R01086, EC 4.3.2.1). Catalysed by argininosuccinate lyase: argH (OLEAN_C37040).

## Reaction sequence 3 (genes listed for only part of it)
(1) Ammonia => L-Glutamine. ATP + L-Glutamate + Ammonia <=> ADP + Orthophosphate + L-Glutamine (R00253, EC 6.3.1.2). Catalysed by glutamine synthetase: glnA (OLEAN_C01180).
(2) L-Glutamine => Carbamoyl phosphate. 2 ATP + L-Glutamine + HCO3- + H2O <=> 2 ADP + Orthophosphate + L-Glutamate + Carbamoyl phosphate (R00575, EC 6.3.5.5). Catalysed by carbamoyl-phosphate synthase large subunit: carB (OLEAN_C06910); carbamoyl-phosphate synthase small subunit: carA (OLEAN_C06900).
(3) Carbamoyl phosphate => L-Citrulline. Reaction R01398 (arcB, OLEAN_C12690), as in step 1 of reaction sequence 2.
(4) L-Citrulline => N-(L-Arginino)succinate. Reaction R01954 (argG), as in step 2 of reaction sequence 2.
(5) N-(L-Arginino)succinate => L-Arginine. Reaction R01086 (argH), as in step 3 of reaction sequence 2.
(6) L-Arginine => CO2 + Ammonia. Reaction R13308. No gene is listed for this step.

## Further reactions
N-Acetyl-L-citrulline => L-Citrulline. N-Acetyl-L-citrulline + H2O <=> Acetate + L-Citrulline (R09107, EC 3.5.1.16). Catalysed by acetylornithine deacetylase: argE.
L-Glutamate <=> Ammonia. L-Glutamate + NAD+ + H2O <=> 2-Oxoglutarate + Ammonia + NADH + H+ (R00243, EC 1.4.1.2). Catalysed by glutamate dehydrogenase: OLEAN_C15920.
Ammonia <=> Carbamoyl phosphate. ATP + Ammonia + HCO3- <=> ADP + Carbamoyl phosphate + H2O (R00150, EC 2.7.2.2). Catalysed by carbamate kinase: arcC (OLEAN_C23890).
L-Glutamate <=> Ammonia. L-Glutamate + NADP+ + H2O <=> 2-Oxoglutarate + Ammonia + NADPH + H+ (R00248, EC 1.4.1.4). Catalysed by glutamate dehydrogenase (NADP+): OLEAN_C05470.
L-Arginine <=> L-Citrulline. L-Arginine + H2O <=> L-Citrulline + Ammonia (R00552, EC 3.5.3.6). Catalysed by arginine deiminase: arcA (OLEAN_C23910).
L-Glutamine => Ammonia. L-Glutamine + H2O <=> L-Glutamate + Ammonia (R00256, EC 3.5.1.2, 6.3.5.5). Catalysed by glutaminase: glsA (OLEAN_C09260), glsA (OLEAN_C34920); carbamoyl-phosphate synthase large subunit: carB; carbamoyl-phosphate synthase small subunit: carA.
Urea => Ammonia + HCO3-. Urea + 2 H2O <=> HCO3- + 2 Ammonia (R13420, EC 3.5.1.5). Catalysed by urease subunit alpha: ureC (OLEAN_C37260); urease subunit beta: ureB (OLEAN_C37270); urease subunit gamma: ureA (OLEAN_C37280).
2-Oxoglutarate => L-Glutamate. L-Alanine + 2-Oxoglutarate <=> Pyruvate + L-Glutamate (R00258, EC 2.6.1.2). Catalysed by alanine-synthesizing transaminase: OLEAN_C22680.
2-Oxoglutarate => L-Glutamate. L-Aspartate + 2-Oxoglutarate <=> Oxaloacetate + L-Glutamate (R00355, EC 2.6.1.1). Catalysed by aspartate aminotransferase: OLEAN_C14170.

The pathway described above: Arginine biosynthesis - Oleispira antarctica
KEGG pathway oai00220
Class: Metabolism > Amino acid metabolism

## Modules complete in this genome
Ornithine biosynthesis, glutamate => ornithine (M00028)
Arginine biosynthesis, ornithine => arginine (M00844)
